Carf
Organism: Rattus norvegicus (translated from human by orthology)
Identifier: A0A0G2K3E6

Regulation collected from pathway and interaction resources:
- A0A0G2JSI8 regulates transcription of Carf [HTRIdb; PMID 20610535]
- A6HC66 regulates transcription of Carf [HTRIdb; PMID 19828020]
- Foxp3 regulates transcription of Carf [HTRIdb; PMID 20554955]
- Binding partners, no direction known: App [HINT, InnateDB; PMID 21244100, 21832049]; Lmo3 [HPRD, SPIKE; PMID 16189514, 16713569]